MapMan bin: Lipid metabolism > glycerolipid biosynthesis > phosphatidylethanolamine > mitochondrial phosphatidylserine decarboxylation pathway > membrane juxtaposition-dependent route > MICOS complex
Species: Trochodendron aralioides
Database: MapMan bin assignment (PLAZA 5.0)
Identifier: 5.2.4.3.2.1
Parent bin: Lipid metabolism > glycerolipid biosynthesis > phosphatidylethanolamine > mitochondrial phosphatidylserine decarboxylation pathway > membrane juxtaposition-dependent route
Child terms with annotated genes: Lipid metabolism > glycerolipid biosynthesis > phosphatidylethanolamine > mitochondrial phosphatidylserine decarboxylation pathway > membrane juxtaposition-dependent route > MICOS complex > component Mic60 (2); Lipid metabolism > glycerolipid biosynthesis > phosphatidylethanolamine > mitochondrial phosphatidylserine decarboxylation pathway > membrane juxtaposition-dependent route > MICOS complex > component Mic10 (2); Lipid metabolism > glycerolipid biosynthesis > phosphatidylethanolamine > mitochondrial phosphatidylserine decarboxylation pathway > membrane juxtaposition-dependent route > MICOS complex > component DGS1 (1)

Lipid metabolism > glycerolipid biosynthesis > phosphatidylethanolamine > mitochondrial phosphatidylserine decarboxylation pathway > membrane juxtaposition-dependent route > MICOS complex > component Mic60 (2):
TAR381G0204, TAR381G1578

Lipid metabolism > glycerolipid biosynthesis > phosphatidylethanolamine > mitochondrial phosphatidylserine decarboxylation pathway > membrane juxtaposition-dependent route > MICOS complex > component Mic10 (2):
TAR381G0940, TAR628G0297

Lipid metabolism > glycerolipid biosynthesis > phosphatidylethanolamine > mitochondrial phosphatidylserine decarboxylation pathway > membrane juxtaposition-dependent route > MICOS complex > component DGS1 (1):
- TAR623G1264
